# Alanine, aspartate and glutamate metabolism - Drosophila serrata
KEGG pathway dsr00250
Organism: Drosophila serrata (Eukaryotes > Animals > Insects > Diptera)
Projected from a reference pathway through KEGG orthologs, so not all of it need apply to this organism.
Class: Metabolism > Amino acid metabolism

GABA (gamma-Aminobutyrate) shunt (module M00027, complete in this genome):
1. L-Glutamate => 4-Aminobutanoate. L-Glutamate <=> 4-Aminobutanoate + CO2 (R00261, EC 4.1.1.15). Catalysed by glutamate decarboxylase: Gad1 (110178682).
2. 4-Aminobutanoate <=> Succinate semialdehyde. 4-Aminobutanoate + 2-Oxoglutarate <=> Succinate semialdehyde + L-Glutamate (R01648, EC 2.6.1.19). Catalysed by 4-aminobutyrate aminotransferase / (S)-3-amino-2-methylpropionate transaminase: Gabat (110189958).
3. Succinate semialdehyde => Succinate. Succinate semialdehyde + NAD+ + H2O <=> Succinate + NADH + H+ (R00713, EC 1.2.1.24). Catalysed by succinate-semialdehyde dehydrogenase: Ssadh (110191764).

Further reactions:
  L-Glutamate <=> Ammonia + 2-Oxoglutarate. L-Glutamate + NAD+ + H2O <=> 2-Oxoglutarate + Ammonia + NADH + H+ (R00243, EC 1.4.1.3). Catalysed by glutamate dehydrogenase (NAD(P)+): Gdh (110188486), bb8 (110191013).
  L-Glutamine + 2-Oxoglutarate => L-Glutamate. 2 L-Glutamate + NAD+ <=> L-Glutamine + 2-Oxoglutarate + NADH + H+ (R00093, EC 1.4.1.14). Catalysed by glutamate synthase (NADH): 110190291.
  L-Glutamate <=> Ammonia + 2-Oxoglutarate. L-Glutamate + NADP+ + H2O <=> 2-Oxoglutarate + Ammonia + NADPH + H+ (R00248, EC 1.4.1.3). Catalysed by glutamate dehydrogenase (NAD(P)+): Gdh, bb8.
  L-Glutamate => L-Glutamine. ATP + L-Glutamate + Ammonia <=> ADP + Orthophosphate + L-Glutamine (R00253, EC 6.3.1.2). Catalysed by glutamine synthetase: Gs2 (110176019), Gs1 (110177034).
  L-Glutamine => Ammonia + L-Glutamate. L-Glutamine + H2O <=> L-Glutamate + Ammonia (R00256, EC 3.5.1.2, 6.3.5.5). Catalysed by glutaminase: GLS (110182116); carbamoyl-phosphate synthase / aspartate carbamoyltransferase / dihydroorotase: r (110184346).
  L-Glutamine => Carbamoyl phosphate. 2 ATP + L-Glutamine + HCO3- + H2O <=> 2 ADP + Orthophosphate + L-Glutamate + Carbamoyl phosphate (R00575, EC 6.3.5.5). Catalysed by carbamoyl-phosphate synthase / aspartate carbamoyltransferase / dihydroorotase: r.
  2-Oxoglutaramate => 2-Oxoglutarate. 2-Oxoglutaramate + H2O <=> 2-Oxoglutarate + Ammonia (R00269, EC 3.5.1.3). Catalysed by omega-amidase: 110188362, 110189161.
  L-Glutamine => D-Glucosamine 6-phosphate. L-Glutamine + D-Fructose 6-phosphate <=> L-Glutamate + D-Glucosamine 6-phosphate (R00768, EC 2.6.1.16). Catalysed by glutamine---fructose-6-phosphate transaminase (isomerizing): Gfat2 (110176415), 110187898.
  L-Glutamine => 5-Phosphoribosylamine. 5-Phosphoribosylamine + Diphosphate + L-Glutamate <=> L-Glutamine + 5-Phospho-alpha-D-ribose 1-diphosphate + H2O (R01072, EC 2.4.2.14). Catalysed by amidophosphoribosyltransferase: Prat2 (110178724), Prat (110184507).
  (S)-1-Pyrroline-5-carboxylate <=> L-Glutamate. (S)-1-Pyrroline-5-carboxylate + NAD+ + 2 H2O <=> L-Glutamate + NADH + H+ (R00707, EC 1.2.1.88). Catalysed by 1-pyrroline-5-carboxylate dehydrogenase: 110190185, P5CDh1 (110191053), P5CDh2 (110191113).
  (S)-1-Pyrroline-5-carboxylate <=> L-Glutamate. (S)-1-Pyrroline-5-carboxylate + NADP+ + 2 H2O <=> L-Glutamate + NADPH + H+ (R00708, EC 1.2.1.88). Catalysed by 1-pyrroline-5-carboxylate dehydrogenase: 110190185, P5CDh1, P5CDh2.
  L-Alanine <=> Pyruvate. L-Alanine + 2-Oxoglutarate <=> Pyruvate + L-Glutamate (R00258, EC 2.6.1.2). Catalysed by alanine transaminase: 110184208.
  L-Alanine => Pyruvate. L-Alanine + Glyoxylate <=> Pyruvate + Glycine (R00369, EC 2.6.1.44). Catalysed by alanine-glyoxylate transaminase / (R)-3-amino-2-methylpropionate-pyruvate transaminase: 110190421; alanine-glyoxylate transaminase / serine-glyoxylate transaminase / serine-pyruvate transaminase: Agxt (110187071).
  2-Oxosuccinamate => Oxaloacetate. 2-Oxosuccinamate + H2O <=> Oxaloacetate + Ammonia (R00348, EC 3.5.1.3). Catalysed by omega-amidase: 110188362, 110189161.
  L-Aspartate <=> Oxaloacetate. L-Aspartate + 2-Oxoglutarate <=> Oxaloacetate + L-Glutamate (R00355, EC 2.6.1.1). Catalysed by aspartate aminotransferase, cytoplasmic: Got1 (110189258); aspartate aminotransferase, mitochondrial: Got2 (110181292).
  D-Aspartate => Oxaloacetate. D-Aspartate + H2O + Oxygen <=> Oxaloacetate + Ammonia + Hydrogen peroxide (R00359, EC 1.4.3.1). Catalysed by D-aspartate oxidase: Daao1 (110189539).
  L-Asparagine => L-Aspartate. L-Asparagine + H2O <=> L-Aspartate + Ammonia (R00485, EC 3.5.1.1). Catalysed by L-asparaginase / beta-aspartyl-peptidase: 110179448.
  L-Aspartate <=> L-Asparagine. ATP + L-Aspartate + L-Glutamine + H2O <=> AMP + Diphosphate + L-Asparagine + L-Glutamate (R00578, EC 6.3.5.4). Catalysed by asparagine synthase (glutamine-hydrolysing): AsnS (110189944), 110190067.
  L-Aspartate => N6-(1,2-Dicarboxyethyl)-AMP. GTP + IMP + L-Aspartate <=> GDP + Orthophosphate + N6-(1,2-Dicarboxyethyl)-AMP (R01135, EC 6.3.4.4). Catalysed by adenylosuccinate synthase: Adss (110177223).
  N6-(1,2-Dicarboxyethyl)-AMP => Fumarate. N6-(1,2-Dicarboxyethyl)-AMP <=> Fumarate + AMP (R01083, EC 4.3.2.2). Catalysed by adenylosuccinate lyase: Adsl (110191016).
  L-Aspartate => N-Carbamoyl-L-aspartate. Carbamoyl phosphate + L-Aspartate <=> Orthophosphate + N-Carbamoyl-L-aspartate (R01397, EC 2.1.3.2). Catalysed by carbamoyl-phosphate synthase / aspartate carbamoyltransferase / dihydroorotase: r.
  L-Aspartate => N-(L-Arginino)succinate. ATP + L-Citrulline + L-Aspartate <=> AMP + Diphosphate + N-(L-Arginino)succinate (R01954, EC 6.3.4.5). Catalysed by argininosuccinate synthase: Ass (110191772).
  N-(L-Arginino)succinate => Fumarate. N-(L-Arginino)succinate <=> Fumarate + L-Arginine (R01086, EC 4.3.2.1). Catalysed by argininosuccinate lyase: 110180604, Argl (110183016), 110183035.

Modules complete in this genome:
  GABA (gamma-Aminobutyrate) shunt (M00027)
